Pentose and glucuronate interconversion in Limnohabitans parvus II-B4

Class: Carbohydrate metabolism. Proteins placed by automatic annotation (unreviewed entries).

Member: mannonate dehydratase (EC 4.2.1.8). Genes: B9Z37_12700 (A0A315E7K0)
  D-mannonate = 2-dehydro-3-deoxy-D-gluconate + H2O [RHEA:20097]
